Menaquinone biosynthesis in Aestuariibaculum suncheonense

Class: Quinol/quinone metabolism. Proteins placed by automatic annotation (unreviewed entries).

Sub-pathway: menaquinol from 1,4-dihydroxy-2-naphthoate
Step 1 of 2: 1,4-dihydroxy-2-naphthoate polyprenyltransferase (EC 2.5.1.74). Genes: menA (ICJ84_07750, A0A8J6QE25)
  an all-trans-polyprenyl diphosphate + 1,4-dihydroxy-2-naphthoate + H(+) = a 2-demethylmenaquinol + CO2 + diphosphate [RHEA:26478]
Step 2 of 2: demethylmenaquinone methyltransferase (EC 2.1.1.163). Genes: ubiE (ICJ84_13070, A0A8J6QJR5)
  a 2-demethylmenaquinol + S-adenosyl-L-methionine = a menaquinol + S-adenosyl-L-homocysteine + H(+) [RHEA:42640]

Not placed at a step:
Member: 2-succinyl-5-enolpyruvyl-6-hydroxy-3-cyclohexene-1-carboxylic-acid synthase (EC 2.2.1.9). Genes: menD (ICJ84_06760, A0A8J6Q6I9)
  isochorismate + 2-oxoglutarate + H(+) = 5-enolpyruvoyl-6-hydroxy-2-succinyl-cyclohex-3-ene-1-carboxylate + CO2 [RHEA:25593]
Member: 1,4-dihydroxy-2-naphthoyl-CoA synthase (EC 4.1.3.36). Genes: menB (ICJ84_07755, A0A8J6Q6W7)
  2-succinylbenzoyl-CoA + H(+) = 1,4-dihydroxy-2-naphthoyl-CoA + H2O [RHEA:26562]
